Organism: Zea mays
Source: MapMan bin assignment (PLAZA 5.0)

Genes assigned to this bin (4):
LOC100037797, LOC100381529, LOC100384851, LOC542540

MapMan bin: Multi-process regulation > phosphatidylinositol and inositol phosphate system > biosynthesis > myo-inositol-1-phosphate synthase (MIPS)
Identifier: 27.5.1.3
Parent bin: Multi-process regulation > phosphatidylinositol and inositol phosphate system > biosynthesis
